EMBL GEMs Asticcacaulis excentricus CB 48: Aromatic Acid Breakdown
Organism: Asticcacaulis excentricus CB 48
3 reactions and 3 genes.
The model file names no subsystems; reactions are grouped by the subsystem or pathway that their identifiers have in BiGG, VMH, KEGG or MetaCyc, so a group may be only a fragment of its pathway.

1. HPA permease
   H+ [periplasm] + 3 Hydroxyphenylacetic acid [periplasm] -> H+ [cytosol] + 3 Hydroxyphenylacetic acid [cytosol]
   Genes: WP_013479190.1

2. HPA monooxygenase, EC 1.14.14.9
   H+ + NADH + O2 + 3 Hydroxyphenylacetic acid -> H2O + NAD+ + 3-4-Dihydroxyphenylacetate  (cytosol)

3. Phenylacetic acid transport via outer membrane porin
   Phenylacetic acid [extracellular space] <-> Phenylacetic acid [periplasm]
   Genes: WP_013479384.1 or WP_013480047.1